# Protein export - Halarcobacter bivalviorum
KEGG pathway hbv03060
Organism: Halarcobacter bivalviorum (Prokaryotes > Bacteria > Campylobacterota > Halarcobacter)
Projected from a reference pathway through KEGG orthologs, so not all of it need apply to this organism.
Class: Genetic Information Processing > Folding, sorting and degradation

[Genes]
srpB (ABIV_0016): signal recognition particle 4.5S RNA [K01983]
secA (ABIV_1473): preprotein translocase, SecA subunit [K03070; EC 7.4.2.8]
secD (ABIV_2097): preprotein translocase subunit SecD [K03072]
secE (ABIV_0373): preprotein translocase subunit SecE [K03073]
secF (ABIV_2096): preprotein translocase subunit SecF [K03074]
secG (ABIV_2569): preprotein translocase subunit SecG [K03075]
secY (ABIV_0687): preprotein translocase subunit SecY [K03076]
ABIV_1163: signal peptidase I, bacterial type [K03100; EC 3.4.21.89]
lepB (ABIV_1804): leader peptidase (signal peptidase I) [K03100; EC 3.4.21.89]
lspA (ABIV_0188): prolipoprotein signal peptidase II [K03101; EC 3.4.23.36]
ffh (ABIV_0443): signal recognition particle protein [K03106; EC 3.6.5.4]
ftsY (ABIV_1619): fused signal recognition particle receptor [K03110]
ABIV_2277: sec-independent protein translocase protein TatA [K03116]
tatB (ABIV_1196): sec-independent protein translocase protein TatB [K03117]
tatC (ABIV_1195): sec-independent protein translocase protein TatC [K03118]
yajC (ABIV_2098): preprotein translocase subunit YajC [K03210]
oxaA (ABIV_1997): YidC/Oxa1 family membrane protein insertase [K03217]
